Novobiocin biosynthesis - Acidilutibacter cellobiosedens
KEGG pathway spoa00401
Organism: Acidilutibacter cellobiosedens (Prokaryotes > Bacteria > other Bacillota > Acidilutibacter)
The steps and any description are KEGG's general ones. This genome's genes are matched to them by orthology.
Class: Metabolism > Biosynthesis of other secondary metabolites

[Reactions]
  L-Tyrosine <=> 3-(4-Hydroxyphenyl)pyruvate. L-Tyrosine + 2-Oxoglutarate <=> 3-(4-Hydroxyphenyl)pyruvate + L-Glutamate (R00734, EC 2.6.1.1, 2.6.1.9). Catalysed by aspartate aminotransferase: EQM13_08965, EQM13_08795; histidinol-phosphate aminotransferase: EQM13_14600.
